Organism: Pseudonocardia sulfidoxydans NBRC 16205. Proteins placed by automatic annotation (unreviewed entries).

Sub-pathway: dUMP from dCTP
Step 1 of 1: dCTP deaminase (dUMP-forming) (EC 3.5.4.30). Genes: dcd (PSU4_53240, A0A511DNI3)
  dCTP + 2 H2O = dUMP + NH4(+) + diphosphate [RHEA:19205]

Sub-pathway: dUMP from dCTP (dUTP route)
Step 2 of 2: dUTP diphosphatase (EC 3.6.1.23). Genes: dut (PSU4_43870, A0A511DMF5)
  dUTP + H2O = dUMP + diphosphate + H(+) [RHEA:10248]

Pathway: dUMP biosynthesis (pyrimidine metabolism) in Pseudonocardia sulfidoxydans NBRC 16205.
